Organism: Paenibacillus nanensis. Proteins placed by automatic annotation (unreviewed entries).

Sub-pathway: D-fructose 6-phosphate from N-acetylneuraminate
Step 3 of 5: N-acylglucosamine-6-phosphate 2-epimerase (EC 5.1.3.9). Genes: nanE (D3P08_12855, A0A3A1UXC4), nanE (D3P08_00585, A0A3A1VK60)
  an N-acyl-D-glucosamine 6-phosphate = an N-acyl-D-mannosamine 6-phosphate [RHEA:23932]
Step 5 of 5: glucosamine-6-phosphate deaminase (EC 3.5.99.6). Genes: nagB (D3P08_19630, A0A3A1UYY3)
  alpha-D-glucosamine 6-phosphate + H2O = beta-D-fructose 6-phosphate + NH4(+) [RHEA:12172]

Pathway: N-acetylneuraminate degradation (amino-sugar metabolism) in Paenibacillus nanensis.
